A KEGG organism pathway
Organism: Streptomyces coelicolor (Prokaryotes > Bacteria > Actinomycetota > Streptomyces)
Projected from a reference pathway through KEGG orthologs, so not all of it need apply to this organism.

[Reaction sequence 1]
1. L-Ornithine <=> L-Glutamate 5-semialdehyde. L-Ornithine + 2-Oxoglutarate <=> L-Glutamate 5-semialdehyde + L-Glutamate (R00667, EC 2.6.1.13). Catalysed by ornithine--oxo-acid transaminase: rocD (SCO1223), SC6A5.18 (SCO6769).
2. L-Glutamate 5-semialdehyde <=> (S)-1-Pyrroline-5-carboxylate. L-Glutamate 5-semialdehyde <=> (S)-1-Pyrroline-5-carboxylate + H2O (R03314). Non-enzymatic.
3. (S)-1-Pyrroline-5-carboxylate <=> L-Proline. L-Proline + NAD+ <=> (S)-1-Pyrroline-5-carboxylate + NADH + H+ (R01248, EC 1.5.1.2). Catalysed by pyrroline-5-carboxylate reductase: SCE7.04c (SCO3337). Alternatively: L-Proline + NADP+ <=> (S)-1-Pyrroline-5-carboxylate + NADPH + H+ (R01251, EC 1.5.1.2). Catalysed by pyrroline-5-carboxylate reductase: SCE7.04c.
4. L-Proline => (S)-1-Pyrroline-5-carboxylate. L-Proline + Quinone <=> (S)-1-Pyrroline-5-carboxylate + Hydroquinone (R01253, EC 1.5.5.2). Catalysed by proline dehydrogenase: SC8D9.31 (SCO5519).

[Reaction sequence 2]
1. L-Glutamate => L-Glutamyl 5-phosphate. ATP + L-Glutamate <=> ADP + L-Glutamyl 5-phosphate (R00239, EC 2.7.2.11). Catalysed by glutamate 5-kinase: proB (SCO2587).
2. L-Glutamyl 5-phosphate => L-Glutamate 5-semialdehyde. L-Glutamate 5-semialdehyde + Orthophosphate + NADP+ <=> L-Glutamyl 5-phosphate + NADPH + H+ (R03313, EC 1.2.1.41). Catalysed by glutamate-5-semialdehyde dehydrogenase: proA (SCO2585).
3. L-Glutamate 5-semialdehyde <=> (S)-1-Pyrroline-5-carboxylate. L-Glutamate 5-semialdehyde <=> (S)-1-Pyrroline-5-carboxylate + H2O (R03314). Non-enzymatic.
4. (S)-1-Pyrroline-5-carboxylate <=> L-Proline. Reaction R01251 (SCE7.04c), as in step 3 of reaction sequence 1.

[Reaction sequence 3]
1. L-Arginine => L-Ornithine. L-Arginine + 2 H2O <=> L-Ornithine + CO2 + 2 Ammonia (R13308, EC 3.5.3.27). Catalysed by arginine dihydrolase: 2SCG58.22 (SCO1222).
2. L-Ornithine => Putrescine. L-Ornithine <=> Putrescine + CO2 (R00670, EC 4.1.1.17). Catalysed by ornithine decarboxylase: SC1C3.23 (SCO6035).

[Reaction sequence 4 (genes listed for only part of it)]
1. L-Arginine => Agmatine. L-Arginine <=> Agmatine + CO2 (R00566, EC 4.1.1.19). Catalysed by arginine decarboxylase: SC5F8.21c (SCO7311).
2. Agmatine => Putrescine. Reaction R01157. No gene is listed for this step.
3. New starting compound: S-Adenosyl-L-methionine => S-Adenosylmethioninamine. Reaction R00178. No gene is listed for this step.
4. S-Adenosylmethioninamine + Putrescine => Spermidine. S-Adenosylmethioninamine + Putrescine <=> 5'-Methylthioadenosine + Spermidine (R01920, EC 2.5.1.16). Catalysed by spermidine synthase: SCC24.26c (SCO2455), SCH10.33c (SCO3655).

[Further reactions]
- N4-Acetylaminobutanal => 4-Acetamidobutanoate. N4-Acetylaminobutanal + NAD+ + H2O <=> 4-Acetamidobutanoate + NADH + H+ (R05050, EC 1.2.1.3). Catalysed by aldehyde dehydrogenase (NAD+): SCI30A.27c (SCO1706), SCE9.27c (SCO3420), SCK13.05c (SCO4913), SC9A4.01 (SCO7139).
- L-Glutamate 5-semialdehyde => L-Glutamate. L-Glutamate 5-semialdehyde + NADP+ + H2O <=> L-Glutamate + NADPH + H+ (R13148, EC 1.2.1.88). Catalysed by 1-pyrroline-5-carboxylate dehydrogenase: SC8D9.32 (SCO5520).
- 4-Guanidinobutanamide => 4-Guanidinobutanoate. 4-Guanidinobutanamide + H2O <=> 4-Guanidinobutanoate + Ammonia (R03180, EC 3.5.1.4). Catalysed by amidase: SC3A7.12 (SCO6344), SC7H9.13c (SCO7601).
- Agmatine => N-Carbamoylputrescine. Agmatine + H2O <=> N-Carbamoylputrescine + Ammonia (R01416, EC 3.5.3.12). Catalysed by agmatine deiminase: SC1C2.08 (SCO5527).
- 4-Aminobutyraldehyde => 4-Aminobutanoate. 4-Aminobutyraldehyde + NADP+ + H2O <=> 4-Aminobutanoate + NADPH + H+ (R01986, EC 1.2.1.3). Catalysed by aldehyde dehydrogenase (NAD+): SCI30A.27c, SCE9.27c, SCK13.05c, SC9A4.01.
- 4-Aminobutyraldehyde => 4-Aminobutanoate. 4-Aminobutyraldehyde + NAD+ + H2O <=> 4-Aminobutanoate + NADH + H+ (R02549, EC 1.2.1.3). Catalysed by aldehyde dehydrogenase (NAD+): SCI30A.27c, SCE9.27c, SCK13.05c, SC9A4.01.
- Putrescine => N-Acetylputrescine. Acetyl-CoA + Putrescine <=> CoA + N-Acetylputrescine (R01154, EC 2.3.1.57). Catalysed by diamine N-acetyltransferase: SCD95A.12c (SCO4279).
- Putrescine => 4-Aminobutyraldehyde. Putrescine + 2-Oxoglutarate <=> 4-Aminobutyraldehyde + L-Glutamate (R01155, EC 2.6.1.82). Catalysed by putrescine aminotransferase: 2SCG18.31c (SCO1284).
- Creatinine <=> Creatine. Creatinine + H2O <=> Creatine (R01884, EC 3.5.2.10). Catalysed by creatinine amidohydrolase: SC5F1.23 (SCO7569).
- Creatinine => N-Methylhydantoin. Creatinine + H2O <=> N-Methylhydantoin + Ammonia (R02922, EC 3.5.4.21). Catalysed by cytosine/creatinine deaminase: SCD82.05c (SCO4634).
- L-Glutamate 5-semialdehyde => L-Glutamate. L-Glutamate 5-semialdehyde + NAD+ + H2O <=> L-Glutamate + NADH + H+ (R00245, EC 1.2.1.88). Catalysed by 1-pyrroline-5-carboxylate dehydrogenase: SC8D9.32.
- (S)-1-Pyrroline-5-carboxylate => L-Glutamate. (S)-1-Pyrroline-5-carboxylate + NAD+ + 2 H2O <=> L-Glutamate + NADH + H+ (R00707, EC 1.2.1.88). Catalysed by 1-pyrroline-5-carboxylate dehydrogenase: SC8D9.32.
- L-1-Pyrroline-3-hydroxy-5-carboxylate => Hydroxyproline. Hydroxyproline + NAD+ <=> L-1-Pyrroline-3-hydroxy-5-carboxylate + NADH + H+ (R03291, EC 1.5.1.2). Catalysed by pyrroline-5-carboxylate reductase: SCE7.04c.
- L-1-Pyrroline-3-hydroxy-5-carboxylate => Hydroxyproline. Hydroxyproline + NADP+ <=> L-1-Pyrroline-3-hydroxy-5-carboxylate + NADPH + H+ (R03293, EC 1.5.1.2). Catalysed by pyrroline-5-carboxylate reductase: SCE7.04c.
- L-4-Hydroxyglutamate semialdehyde => L-erythro-4-Hydroxyglutamate. L-erythro-4-Hydroxyglutamate + NADH + H+ <=> L-4-Hydroxyglutamate semialdehyde + NAD+ + H2O (R05051, EC 1.2.1.88). Catalysed by 1-pyrroline-5-carboxylate dehydrogenase: SC8D9.32.
- L-erythro-4-Hydroxyglutamate => (4R)-4-Hydroxy-2-oxoglutarate. L-erythro-4-Hydroxyglutamate + 2-Oxoglutarate <=> (4R)-4-Hydroxy-2-oxoglutarate + L-Glutamate (R05052, EC 2.6.1.1). Catalysed by aspartate aminotransferase: SCD82.16c (SCO4645).
- L-1-Pyrroline-3-hydroxy-5-carboxylate => L-erythro-4-Hydroxyglutamate. L-1-Pyrroline-3-hydroxy-5-carboxylate + NAD+ + 2 H2O <=> L-erythro-4-Hydroxyglutamate + NADH + H+ (R04444, EC 1.2.1.88). Catalysed by 1-pyrroline-5-carboxylate dehydrogenase: SC8D9.32.
- L-1-Pyrroline-3-hydroxy-5-carboxylate => L-erythro-4-Hydroxyglutamate. L-1-Pyrroline-3-hydroxy-5-carboxylate + NADP+ + 2 H2O <=> L-erythro-4-Hydroxyglutamate + NADPH + H+ (R04445, EC 1.2.1.88). Catalysed by 1-pyrroline-5-carboxylate dehydrogenase: SC8D9.32.
- L-Proline <=> D-Proline (R01255, EC 5.1.1.4). Catalysed by proline racemase: SCBAC8D1.06 (SCO6293).
- D-Proline => 1-Pyrroline-2-carboxylate. D-Proline + Oxygen <=> 1-Pyrroline-2-carboxylate + Hydrogen peroxide (R02894, EC 1.4.3.3). Catalysed by D-amino-acid oxidase: SC5F2A.23c (SCO6740).
- Peptide => L-Proline. Peptide + H2O <=> L-Proline + Peptide (R00135, EC 3.4.11.5). Catalysed by proline iminopeptidase: SC7H2.03c (SCO1989), SC3A4.21c (SCO7095).

[Other genes on the map]
- speB (SCO2770): agmatinase [K25365; EC 3.5.3.7, 3.5.3.10]
- SC5A7.04c (SCO6654): conserved hypothetical protein

The pathway described above: Arginine and proline metabolism - Streptomyces coelicolor
KEGG pathway sco00330
Class: Metabolism > Amino acid metabolism

[Modules complete in this genome]
- Polyamine biosynthesis, arginine => ornithine => putrescine (M00134)
- Proline biosynthesis, glutamate => proline (M00015)
- Proline degradation, proline => glutamate (M00970)
- Proline metabolism (M00972)
